Phosphate and sulfur in Beijerinckia mobilis UQM 1969
Subsystem of EMBL GEMs Beijerinckia mobilis UQM 1969, a genome-scale metabolic model of Beijerinckia mobilis UQM 1969. It holds 8 reactions and 1 gene.
The model file names no subsystems; reactions are grouped by the subsystem or pathway that their identifiers have in BiGG, VMH, KEGG or MetaCyc, so a group may be only a fragment of its pathway.

reaction | equation | compartment | EC | gene rule | PMID
FMN dependent monooxygenase  ethanesulfonate | O2 + Ethanesulfonate + Flavin mononucleotide reduced → Acetaldehyde + FMN + H+ + H2O + Sulfite | cytosol | - | WP_034996374.1 | -
Sulfite reductase  NADPH2 | 4 H+ + 3 NADPH + Sulfite → 3 H2O + Hydrogen sulfide + 3 NADP+ | cytosol | 1.8.1.2 | - | -
FmnRD dependent monooxygenase  methanesulfonate | Methanesulfonate + O2 + Flavin mononucleotide reduced → Formaldehyde + FMN + H+ + H2O + Sulfite | cytosol | - | WP_034996374.1 | -
FMN dependent monooxygenase  butanesulfonate | O2 + Butanesulfonate + Flavin mononucleotide reduced → Butanal + FMN + H+ + H2O + Sulfite | cytosol | - | WP_034996374.1 | -
FMN dependent monooxygenase  hexanesulfonate | O2 + Flavin mononucleotide reduced + Hexanesulfonate → FMN + H+ + H2O + Sulfite + Hexanal | cytosol | - | WP_034996374.1 | -
FMN dependent monooxygenase  taurine | O2 + Taurine + Flavin mononucleotide reduced → FMN + H+ + H2O + Sulfite + Aminoacetaldehyde | cytosol | - | WP_034996374.1 | -
FMN dependent monooxygenase  sulfoacetate | O2 + Flavin mononucleotide reduced + Sulfoacetate → FMN + Glyoxylate + H+ + H2O + Sulfite | cytosol | - | WP_034996374.1 | -
FMN dependent monooxygenase  isethionate | O2 + Flavin mononucleotide reduced + Isethionate → FMN + Glycolaldehyde + H+ + H2O + Sulfite | cytosol | - | WP_034996374.1 | -